Organism: Chryseobacterium rhizoplanae. Proteins placed by automatic annotation (unreviewed entries).

Sub-pathway: L-proline from L-glutamate 5-semialdehyde
Step 1 of 1: pyrroline-5-carboxylate reductase (EC 1.5.1.2). Genes: proC (SAMN06265171_103271, A0A521CQG2)
  L-proline + NADP(+) = (S)-1-pyrroline-5-carboxylate + NADPH + 2 H(+) [RHEA:14109]
  L-proline + NAD(+) = (S)-1-pyrroline-5-carboxylate + NADH + 2 H(+) [RHEA:14105]

Not placed at a step:
Other members. Genes: SAMN06265171_109105 (A0A521EQ79)

Pathway: L-proline biosynthesis (amino-acid biosynthesis) in Chryseobacterium rhizoplanae.
